Propanoyl-CoA Degradation (SMP0477431)

Organism: Bacteroides pyogenes DSM 20611 = JCM 6294
Category: Metabolite Pathway / Metabolic
Propagated by homology from SMP0002069

Description
The degradation of propanoyl-CoA starts with propanoyl-CoA undergoing a decarboxylase reaction by reacting with hydrogen carbonate and ATP resulting in the release of a phosphate, an ADP, a hydrogen ion and an S-methylmalonyl-CoA. This compound in turn reacts through an epimerase reaction resulting in the release of a R-methylmalonyl-CoA. This compound in turn can undergo a reversible reaction through a methylmalonyl-CoA mutase resulting in the release of a succinyl-CoA. This compound can be converted back to R-methylmalonyl-CoA through a methylmalonyl-CoA mutase. Methylmalonyl-CoA can then be converted into propanoyl-CoA through a methylmalonyl CoA decarboxylase . This compound in turn reacts with a succinate through a propionyl-CoA succinate CoA transferase resulting in the release of a propanoate and a succinyl-CoA.

Reactions among these elements
1. Succinyl-CoA <=> R-Methylmalonyl-CoA; enzyme: methylmalonyl-CoA mutase

Proteins
Methylmalonyl-CoA mutase; acetyl-CoA hydrolase

Genes in the diagram
JCM6294_2070, menB, JCM6294_796

Compounds and other labels in the diagram
Adenosine diphosphate; Adenosine triphosphate; Adenosylcobalamin; Carbon dioxide; Hydrogen carbonate; Hydrogen Ion; Phosphate; Propionic acid; Propionyl-CoA; R-Methylmalonyl-CoA; S-Methylmalonyl-CoA; Succinic acid; Succinyl-CoA